# Fructose and mannose metabolism - Silene latifolia (white campion)
KEGG pathway slaf00051
Organism: Silene latifolia (white campion) (Eukaryotes > Plants > Eudicots > Pink family)
The steps and any description are KEGG's general ones. This genome's genes are matched to them by orthology.
Only part of this genome's gene assignments is listed here.
Class: Metabolism > Carbohydrate metabolism

## Reactions
- D-Mannose => D-Mannose 6-phosphate. ATP + D-Mannose <=> ADP + D-Mannose 6-phosphate (R01326, EC 2.7.1.1). Catalysed by hexokinase: 141657809.
- GDP-mannose => GDP-4-dehydro-6-deoxy-D-mannose. GDP-mannose <=> GDP-4-dehydro-6-deoxy-D-mannose + H2O (R00888, EC 4.2.1.47). Catalysed by GDPmannose 4,6-dehydratase: 141596492.
- D-Fructose => D-Fructose 6-phosphate. ATP + D-Fructose <=> ADP + D-Fructose 6-phosphate (R00760, EC 2.7.1.1, 2.7.1.4). Catalysed by hexokinase: 141657809; fructokinase: 141607315, 141618792.
- D-Fructose 6-phosphate => D-Fructose 1,6-bisphosphate. ATP + D-Fructose 6-phosphate <=> ADP + D-Fructose 1,6-bisphosphate (R00756, EC 2.7.1.11). Catalysed by 6-phosphofructokinase 1: 141597252, 141646268.
- D-Fructose 1,6-bisphosphate <=> D-Glyceraldehyde 3-phosphate. D-Fructose 1,6-bisphosphate <=> Glycerone phosphate + D-Glyceraldehyde 3-phosphate (R01068, EC 4.1.2.13). Catalysed by fructose-bisphosphate aldolase, class I: 141586898, 141600484, 141633375, 141642853, 141647622.
- beta-D-Fructose 2,6-bisphosphate => D-Fructose 6-phosphate. beta-D-Fructose 2,6-bisphosphate + H2O <=> D-Fructose 6-phosphate + Orthophosphate (R00763, EC 3.1.3.46). Catalysed by 6-phosphofructo-2-kinase / fructose-2,6-biphosphatase 3: 141637985.
- D-Fructose 1-phosphate <=> Glycerone phosphate + D-Glyceraldehyde (R02568, EC 4.1.2.13). Catalysed by fructose-bisphosphate aldolase, class I: 141586898, 141600484, 141633375, 141642853, 141647622.
- beta-D-Fructose 2,6-bisphosphate => beta-D-Fructose 6-phosphate. beta-D-Fructose 2,6-bisphosphate + H2O <=> beta-D-Fructose 6-phosphate + Orthophosphate (R02731, EC 3.1.3.46). Catalysed by 6-phosphofructo-2-kinase / fructose-2,6-biphosphatase 3: 141637985.
- 1,4-beta-D-Mannan => D-Mannose. 1,4-beta-D-Mannan + (n-1) H2O <=> n D-Mannose (R01332, EC 3.2.1.78). Catalysed by mannan endo-1,4-beta-mannosidase: 141596479, 141610610.
- alpha-D-Glucose <=> D-Fructose (R00878, EC 5.3.1.5). Catalysed by xylose isomerase: 141592442.

## Modules complete in this genome
- GDP-Man biosynthesis, Man => GDP-Man (M01015)
